# Solute transport > carrier-mediated transport > DMT superfamily

Organism: Ostreococcus lucimarinus
Source: MapMan bin assignment (Mercator4 X4, Ensembl Plants 39)

Solute transport > carrier-mediated transport > DMT superfamily > NST-TPT group (19):
- OSTLU_14537 (DMT family transporter: glucose-6-phosphate/phosphate)
- OSTLU_15438 (DMT family transporter: UDP-galactose)
- OSTLU_18149 (DMT family transporter: triose phosphate/phosphate)
- OSTLU_27689 (DMT family transporter: phosphate/phosphoenolpyruvate)
- OSTLU_29277 (DMT family transporter: UDP-galactose/UDP-glucose)
- OSTLU_33748 (DMT family transporter: UDP-N-acetylglucosamine)
- OSTLU_34640 (DMT family transporter: phosphate/phosphoenolpyruvate)
- OSTLU_36385 (DMT family transporter: phosphate/phosphoenolpyruvate DMT)
- OSTLU_37524 (DMT family transporter: UDP-galactose/UDP-glucose)
- OSTLU_43912 (DMT family transporter: UDP-galactose/UDP-glucose)
- OSTLU_45749 (DMT family transporter: UDP-galactose/UDP-glucose)
- OSTLU_4751 (DMT family transporter: phosphate/phosphoenolpyruvate)
- OSTLU_4844 (DMT family transporter: UDP-galactose)
- OSTLU_49558 (DMT family transporter: UDP-glucuronic acid/UDP-N-acetylgalactosamine)
- OSTLU_49715 (DMT family transporter: glucose-6-phosphate/phosphate)
- OSTLU_5074 (DMT family transporter: glucose-6-phosphate/phosphate)
- OSTLU_51835 (DMT family transporter: UDP-N-acetylglucosamine)
- OSTLU_5957 (DMT family transporter: GDP-mannose)
- OSTLU_87739 (DMT family transporter: UDP-galactose/UDP-glucose)

Solute transport > carrier-mediated transport > DMT superfamily > UmamiT-type solute transporter (2):
- OSTLU_17672 (DMT family transporter: drug/metabolite)
- OSTLU_5328 (DMT family transporter: drug/metabolite)

Solute transport > carrier-mediated transport > DMT superfamily > TPPT-type solute transporter (1):
- OSTLU_5022 (hypothetical protein)

Solute transport > carrier-mediated transport > DMT superfamily > TPPT-type solute transporter (1):
- OSTLU_88914 (DMT family transporter)

Identifier: 24.2.1
Parent bin: Solute transport > carrier-mediated transport
Child terms with annotated genes: Solute transport > carrier-mediated transport > DMT superfamily > NST-TPT group (19); Solute transport > carrier-mediated transport > DMT superfamily > UmamiT-type solute transporter (2); Solute transport > carrier-mediated transport > DMT superfamily > TPPT-type solute transporter (1); Solute transport > carrier-mediated transport > DMT superfamily > TPPT-type solute transporter (1)
